Steroid degradation in Chryseobacterium bernardetii
Subsystem of 1241978.5 (emmamglass/ProbioticsAndWomensHealth), a genome-scale metabolic model of Chryseobacterium bernardetii. It holds 4 reactions and 4 genes.
The model file names no subsystems; reactions are grouped by the subsystem or pathway that their identifiers have in BiGG, VMH, KEGG or MetaCyc, so a group may be only a fragment of its pathway.
Identifiers like mul:MUL_0172 are KEGG genes, often of other species, which seem to stand in for this genome's matching genes.

- Cholesterol + NAD <-> Cholestenone + NADH + H+ in the cytosol. Cholesterol:Nad+ 3-Oxidoreductase (EC 1.1.1.145, 5.3.3.1), encoded by mul:MUL_0172.
- 5-Androstene-3,17-dione <-> Androstenedione in the cytosol. 5-androstene-3,17-dione delta5-delta4-isomerase (EC 5.3.3.1), encoded by hne:HNE_1461.
- 3-Hydroxy-5,9,17-trioxo-4,5:9,10-disecoandrosta-1(10),2-dien-4-oate + H2O -> 3-[(3aS,4S,7aS)-7a-methyl-1,5-dioxo-octahydro-1H-inden-4-yl]propanoate + (2Z,4Z)-2-hydroxyhexa-2,4-dienoate + H+ in the cytosol. 4,5:9,10-Diseco-3-Hydroxy-5,9,17-Trioxoandrosta-1(10),2-Diene-4-Oate Hydrolase ( (2Z,4Z)-2-Hydroxyhexa-2,4-Dienoate-Forming) (EC 3.7.1.17), encoded by halc:EY643_13300.
- O2 + Cholesterol -> Cholestenone + H2O2 in the cytosol. Cholesterol:oxygen oxidoreductase (EC 1.1.3.6), encoded by cben:EG339_09815.

Genes: mul:MUL_0172, hne:HNE_1461, halc:EY643_13300, cben:EG339_09815